# Two-component system - Candidatus Giovannonibacteria bacterium NC_groundwater_467_Ag_B-0.1um_47_26
KEGG pathway gbg02020
Organism: Candidatus Giovannonibacteria bacterium NC_groundwater_467_Ag_B-0.1um_47_26 (Prokaryotes > Bacteria > Bacteria incertae sedis > Bacteria candidate phyla)
The steps and any description are KEGG's general ones. This genome's genes are matched to them by orthology.
Only part of this genome's gene assignments is listed here.
Class: Environmental Information Processing > Signal transduction

Two-component signal transduction systems enable bacteria to sense, respond, and adapt to changes in their environment or in their intracellular state. Each two-component system consists of a sensor protein-histidine kinase (HK) and a response regulator (RR). In the prototypical two-component pathway, the sensor HK phosphorylates its own conserved His residue in response to a signal(s) in the environment. Subsequently, the phosphoryl group of HK is transferred onto a specific Asp residue on the RR. The activated RR can then effect changes in cellular physiology, often by regulating gene expression. Two-component pathways thus often enable cells to sense and respond to stimuli by inducing changes in transcription.

Interactions and regulation (reference wiring, genes placed by orthology)
- Key: -> activation, -| inhibition, => induced expression, =| repressed expression, --- binding, -+- dissociation, ..> indirect effect, -/- lost interaction, ... state change.
- Orthophosphate is linked to HYW15_00415 [phoR] (relation type not given)

Genes
- dnaA (HYW15_00500): chromosomal replication initiator protein [K02313]
- HYW15_00415: PAS domain-containing protein [K07636; EC 2.7.13.3]
